Organism: Paenibacillus uliginis N3/975. Proteins placed by automatic annotation (unreviewed entries).

Sub-pathway: L-tryptophan from chorismate
Step 1 of 5: anthranilate synthase (EC 4.1.3.27). Genes: trpE (SAMN05661091_3722, A0A1X7HIP6)
  chorismate + L-glutamine = anthranilate + pyruvate + L-glutamate + H(+) [RHEA:21732]
Step 2 of 5: anthranilate phosphoribosyltransferase (EC 2.4.2.18). Genes: trpD (SAMN05661091_3721, A0A1X7HIX6)
  N-(5-phospho-beta-D-ribosyl)anthranilate + diphosphate = 5-phospho-alpha-D-ribose 1-diphosphate + anthranilate [RHEA:11768]
Step 3 of 5: phosphoribosylanthranilate isomerase (EC 5.3.1.24). Genes: trpF (SAMN05661091_3719, A0A1X7HJE2)
  N-(5-phospho-beta-D-ribosyl)anthranilate = 1-(2-carboxyphenylamino)-1-deoxy-D-ribulose 5-phosphate [RHEA:21540]
Step 4 of 5: indole-3-glycerol-phosphate synthase (EC 4.1.1.48). Genes: trpC (SAMN05661091_3720, A0A1X7HJS1)
  1-(2-carboxyphenylamino)-1-deoxy-D-ribulose 5-phosphate + H(+) = (1S,2R)-1-C-(indol-3-yl)glycerol 3-phosphate + CO2 + H2O [RHEA:23476]
Step 5 of 5: tryptophan synthase (EC 4.2.1.20). Genes: trpA (SAMN05661091_3717, A0A1X7HIM4), trpB (SAMN05661091_3718, A0A1X7HIQ5)
  (1S,2R)-1-C-(indol-3-yl)glycerol 3-phosphate + L-serine = D-glyceraldehyde 3-phosphate + L-tryptophan + H2O [RHEA:10532]

Pathway: L-tryptophan biosynthesis (amino-acid biosynthesis) in Paenibacillus uliginis N3/975.
